RNA processing > pre-mRNA splicing > U2-type-intron-specific major spliceosome > U2 small nuclear ribonucleoprotein particle (snRNP) > protein factor (U2A)
Physcomitrium patens, MapMan bin assignment (PLAZA 5.0)

Identifier: 16.2.1.2.1
Parent bin: RNA processing > pre-mRNA splicing > U2-type-intron-specific major spliceosome > U2 small nuclear ribonucleoprotein particle (snRNP)

Genes assigned to this bin (3):
- LOC112286111 (U2 small nuclear ribonucleoprotein A')
- LOC112272950 (U2 small nuclear ribonucleoprotein A')
- LOC112276228 (U2 small nuclear ribonucleoprotein A')
